# DNA damage response > homologous recombination repair (HR) > exonuclease (EXO1)

Organism: Sorghum bicolor
Source: MapMan bin assignment (PLAZA 5.0)

Genes assigned to this bin (1):
- LOC8054699 (exonuclease 1)

Identifier: 14.3.4
Parent bin: DNA damage response > homologous recombination repair (HR)
